# Solute transport > carrier-mediated transport > MFS superfamily > DHA-1 family

Organism: Panicum hallii
Source: MapMan bin assignment (PLAZA 5.0)

Solute transport > carrier-mediated transport > MFS superfamily > DHA-1 family > metal chelator transporter (ZIF/TOM) (11):
Pahal.3G018500 Pahal.3G018600 Pahal.3G018700 Pahal.3G064800 Pahal.5G409500 Pahal.5G410400 Pahal.5G418700 Pahal.6G017100 Pahal.8G020500 Pahal.8G020600 Pahal.8G060900

Solute transport > carrier-mediated transport > MFS superfamily > DHA-1 family > metal chelator transporter (TCR) (4):
- Pahal.8G040200
- Pahal.8G040100
- Pahal.9G398200
- Pahal.1G341000

Solute transport > carrier-mediated transport > MFS superfamily > DHA-1 family > phosphate transporter (PHT5) (4):
Pahal.1G346800, Pahal.2G336600, Pahal.4G342800, Pahal.7G260500

Identifier: 24.2.2.2
Parent bin: Solute transport > carrier-mediated transport > MFS superfamily
Child terms with annotated genes: Solute transport > carrier-mediated transport > MFS superfamily > DHA-1 family > metal chelator transporter (ZIF/TOM) (11); Solute transport > carrier-mediated transport > MFS superfamily > DHA-1 family > metal chelator transporter (TCR) (4); Solute transport > carrier-mediated transport > MFS superfamily > DHA-1 family > phosphate transporter (PHT5) (4)
